MapMan bin: Nutrient uptake > phosphorus assimilation > phosphate homeostasis
Species: Triticum turgidum
Database: MapMan bin assignment (PLAZA 5.0)
Identifier: 25.3.3
Parent bin: Nutrient uptake > phosphorus assimilation
Child terms with annotated genes: Nutrient uptake > phosphorus assimilation > phosphate homeostasis > E2 ubiquitin-conjugating protein (PHO2) (4); Nutrient uptake > phosphorus assimilation > phosphate homeostasis > E3 ubiquitin ligase (NLA) (5)

Nutrient uptake > phosphorus assimilation > phosphate homeostasis > E2 ubiquitin-conjugating protein (PHO2) (4):
TRITD1Bv1G209270, TRITD3Av1G011620, TRITD3Bv1G008590, TRITD1Av1G214470

Nutrient uptake > phosphorus assimilation > phosphate homeostasis > E3 ubiquitin ligase (NLA) (5):
TRITD2Av1G030780, TRITD2Bv1G039850, TRITD5Av1G197670, TRITD5Bv1G191010, TRITD7Av1G226980
